MapMan bin: Photosynthesis > photophosphorylation > photosystem II > photosynthetic acclimation > non-photochemical quenching (NPQ) > qE/qZ-type quenching
Species: Chara braunii
Database: MapMan bin assignment (PLAZA 5.0)
Identifier: 1.1.1.5.3.1
Parent bin: Photosynthesis > photophosphorylation > photosystem II > photosynthetic acclimation > non-photochemical quenching (NPQ)
Child terms with annotated genes: Photosynthesis > photophosphorylation > photosystem II > photosynthetic acclimation > non-photochemical quenching (NPQ) > qE/qZ-type quenching > pH-sensor protein (PsbS) (2); Photosynthesis > photophosphorylation > photosystem II > photosynthetic acclimation > non-photochemical quenching (NPQ) > qE/qZ-type quenching > xanthophyll cycle (2); Photosynthesis > photophosphorylation > photosystem II > photosynthetic acclimation > non-photochemical quenching (NPQ) > qE/qZ-type quenching > regulatory protein (FLAP1) (1); Photosynthesis > photophosphorylation > photosystem II > photosynthetic acclimation > non-photochemical quenching (NPQ) > qE/qZ-type quenching > regulatory protein (DLDG1) (1)

Photosynthesis > photophosphorylation > photosystem II > photosynthetic acclimation > non-photochemical quenching (NPQ) > qE/qZ-type quenching > pH-sensor protein (PsbS) (2):
CBR_g29877, CBR_g40031

Photosynthesis > photophosphorylation > photosystem II > photosynthetic acclimation > non-photochemical quenching (NPQ) > qE/qZ-type quenching > xanthophyll cycle (2):
CBR_g2783, CBR_g38554

Photosynthesis > photophosphorylation > photosystem II > photosynthetic acclimation > non-photochemical quenching (NPQ) > qE/qZ-type quenching > regulatory protein (FLAP1) (1):
CBR_g11898

Photosynthesis > photophosphorylation > photosystem II > photosynthetic acclimation > non-photochemical quenching (NPQ) > qE/qZ-type quenching > regulatory protein (DLDG1) (1):
CBR_g84827
